EMBL GEMs Paenibacillus catalpae CGMCC 1 10784: Transport
Organism: Paenibacillus catalpae CGMCC 1 10784
104 reactions and 146 genes.
The model file names no subsystems; reactions are grouped by the subsystem or pathway that their identifiers have in BiGG, VMH, KEGG or MetaCyc, so a group may be only a fragment of its pathway.

reaction | equation | compartment | EC | gene rule | PMID
2  hydroxymethyl phenol transport inout via proton symport | H+ [extracellular space] + 2 Hydroxymethyl phenol [extracellular space] <-> H+ [cytosol] + 2 Hydroxymethyl phenol [cytosol] | several | - | - | -
2 Phosphoglycolate transport inout via proton symport | H+ [extracellular space] + 2-Phosphoglycolate [extracellular space] <-> 2-Phosphoglycolate [cytosol] + H+ [cytosol] | several | - | - | -
3  AMP transport inout via proton symport | 3'-AMP [extracellular space] + H+ [extracellular space] <-> H+ [cytosol] + 3'-AMP [cytosol] | several | - | - | -
3  CMP transport in via proton symport | 3'-cmp [extracellular space] + H+ [extracellular space] <-> H+ [cytosol] + 3'-cmp [cytosol] | several | - | - | -
Guanosine 3  phsophate transport inout via proton symport | 3'-GMP [extracellular space] + H+ [extracellular space] <-> H+ [cytosol] + 3'-GMP [cytosol] | several | - | - | -
3  UMP transport in via proton symport | 3'-UMP [extracellular space] + H+ [extracellular space] <-> H+ [cytosol] + 3'-UMP [cytosol] | several | - | - | -
L arabinitol transport via passive diffusion | L Arabinitol [extracellular space] <-> L Arabinitol [cytosol] | several | - | - | -
N-Acetyl-D-glucosamine transport via PEP:Pyr PTS | Phosphoenolpyruvate [cytosol] + N-Acetyl-D-glucosamine [extracellular space] -> N-Acetyl-D-glucosamine 6-phosphate [cytosol] + Pyruvate [cytosol] | several | - | (WP_012772176.1 and WP_091187732.1 and WP_091187734.1) or (WP_012772176.1 and WP_091187734.1 and WP_091189124.1) | -
Agmatine/putrescine antiporter (periplasm) | Putrescine [cytosol] + Agmatine [periplasm] <-> Agmatine [cytosol] + Putrescine [periplasm] | several | - | WP_091186439.1 | -
L-arabinose transport via ABC system | ATP [cytosol] + H2O [cytosol] + L-Arabinose [extracellular space] -> ADP [cytosol] + L-Arabinose [cytosol] + H+ [cytosol] + Phosphate [cytosol] | several | 3.6.3.17 | WP_091187948.1 or (WP_091188234.1 and WP_091188235.1 and WP_091188236.1) | -
L-arabinose transport via proton symport | L-Arabinose [extracellular space] + H+ [extracellular space] <-> L-Arabinose [cytosol] + H+ [cytosol] | several | - | WP_091187877.1 or WP_091189527.1 | -
Beta Alanine transport in via proton symport | Beta-Alanine [extracellular space] + H+ [extracellular space] -> Beta-Alanine [cytosol] + H+ [cytosol] | several | - | WP_091186439.1 | -
Butanesulfonate transport via ABC system | ATP [cytosol] + H2O [cytosol] + Butanesulfonate [extracellular space] -> ADP [cytosol] + H+ [cytosol] + Phosphate [cytosol] + Butanesulfonate [cytosol] | several | - | WP_091188187.1 and WP_091188190.1 and WP_091188192.1 | -
Calcium efflux  via ABC system | ATP [cytosol] + Calcium [cytosol] + H2O [cytosol] -> ADP [cytosol] + H+ [cytosol] + Phosphate [cytosol] + Calcium [extracellular space] | several | 3.6.3, 3.6.3.8 | WP_091181009.1 | -
Calcium transport inout via proton antiporter | Calcium [cytosol] + H+ [extracellular space] <-> H+ [cytosol] + Calcium [extracellular space] | several | - | WP_091180975.1 | -
Cadminum transport out via antiport | Cadmium [cytosol] + H+ [extracellular space] + Potassium [extracellular space] -> H+ [cytosol] + Potassium [cytosol] + Cadmium [extracellular space] | several | - | WP_091188478.1 | -
Cellobiose transport via PEP:Pyr PTS | Phosphoenolpyruvate [cytosol] + Cellobiose [extracellular space] -> Pyruvate [periplasm] + 6pgg c [cytosol] | several | - | - | -
Choline transport via ABC system | ATP [cytosol] + H2O [cytosol] + Choline [extracellular space] -> ADP [cytosol] + Choline [cytosol] + H+ [cytosol] + Phosphate [cytosol] | several | - | WP_091184495.1 and WP_091184498.1 and WP_091186227.1 and WP_091186229.1 | -
Choline sulfate transport in via ABC system | ATP [cytosol] + H2O [cytosol] + Choline sulfate [extracellular space] -> ADP [cytosol] + H+ [cytosol] + Phosphate [cytosol] + Choline sulfate [cytosol] | several | - | WP_091184495.1 and WP_091184498.1 and WP_091186227.1 and WP_091186229.1 | -
Citrate transport in via Ni complex | Citrate [extracellular space] + H+ [extracellular space] + Nickel [extracellular space] -> Citrate [cytosol] + H+ [cytosol] + Nickel [cytosol] | several | - | - | -
Chromate transport out via proton antiport | H+ [extracellular space] + Chromate [cytosol] -> H+ [cytosol] + Chromate [extracellular space] | several | - | WP_091189816.1 or WP_091190134.1 | -
Copper export via ATPase | ATP [cytosol] + Cu2+ [cytosol] + H2O [cytosol] -> ADP [cytosol] + H+ [cytosol] + Phosphate [cytosol] + Cu2+ [extracellular space] | several | 3.6.3.4 | WP_091181801.1 or WP_091184187.1 or WP_091189884.1 | -
Diacetyl transport out via proton antiport | H+ [extracellular space] + Diacetyl [cytosol] -> H+ [cytosol] + Diacetyl [extracellular space] | several | - | - | -
Dextrin transport in via proton symport | H+ [extracellular space] + Dextrin [extracellular space] -> H+ [cytosol] + Dextrin [cytosol] | several | - | - | -
Dipeptide transport via ABC system  cgly | ATP [cytosol] + H2O [cytosol] + Cys-Gly [extracellular space] -> ADP [cytosol] + Cys-Gly [cytosol] + H+ [cytosol] + Phosphate [cytosol] | several | - | WP_091189898.1 and WP_091189899.1 and WP_091189901.1 and WP_091189903.1 | -
Ethanesulfonate transport via ABC system | ATP [cytosol] + H2O [cytosol] + Ethanesulfonate [extracellular space] -> ADP [cytosol] + H+ [cytosol] + Phosphate [cytosol] + Ethanesulfonate [cytosol] | several | - | WP_091188187.1 and WP_091188190.1 and WP_091188192.1 | -
Iron (II) transport via ABC system | ATP [cytosol] + H2O [cytosol] + Fe2+ [extracellular space] -> ADP [cytosol] + Fe2+ [cytosol] + H+ [cytosol] + Phosphate [cytosol] | several | - | WP_091185992.1 | -
Ferric iron uptake, plasma membrane | Fe3+ [extracellular space] -> Fe3+ [cytosol] | several | - | WP_091190419.1 and WP_091190422.1 and WP_091190424.1 | -
Iron  III  dicitrate transport via ABC system | ATP [cytosol] + H2O [cytosol] + 2 Citrate [extracellular space] + Fe3+ [extracellular space] -> ADP [cytosol] + 2 Citrate [cytosol] + Fe3+ [cytosol] + H+ [cytosol] + Phosphate [cytosol] | several | - | WP_091186077.1 and WP_091186080.1 and WP_091186082.1 | -
Formate transport in via proton symport | Formate [extracellular space] + H+ [extracellular space] -> Formate [cytosol] + H+ [cytosol] | several | - | WP_091189801.1 | -
D-fructose transport in via proton symport (periplasm) | D-Fructose [periplasm] + H+ [periplasm] -> D-Fructose [cytosol] + H+ [cytosol] | several | - | WP_091189538.1 | -
D-galactose transport via ABC system | ATP [cytosol] + H2O [cytosol] + D-Galactose [extracellular space] -> ADP [cytosol] + D-Galactose [cytosol] + H+ [cytosol] + Phosphate [cytosol] | several | 3.6.3.17 | WP_091186123.1 or (WP_091184893.1 and WP_091187628.1 and WP_091187629.1) | -
D-galactonate transport via proton symport, reversible | D-Galactonate [extracellular space] + H+ [extracellular space] <-> D-Galactonate [cytosol] + H+ [cytosol] | several | - | - | -
D galactose transport in via proton symport | D-Galactose [extracellular space] + H+ [extracellular space] -> D-Galactose [cytosol] + H+ [cytosol] | several | - | WP_091187877.1 | -
Galactitol transport via PEP:Pyr PTS | Phosphoenolpyruvate [cytosol] + Galactitol [extracellular space] -> Galactitol 1-phosphate [cytosol] + Pyruvate [cytosol] | several | - | - | -
D-galacturonate transport via proton symport, reversible | D-Galacturonate [extracellular space] + H+ [extracellular space] <-> D-Galacturonate [cytosol] + H+ [cytosol] | several | - | WP_091181948.1 | -
D-glucosamine transport via PEP:Pyr PTS | Phosphoenolpyruvate [cytosol] + D-Glucosamine [extracellular space] -> D-Glucosamine 6-phosphate [cytosol] + Pyruvate [cytosol] | several | - | WP_012772176.1 and WP_091187734.1 and WP_091189124.1 | -
D-glucose transport via ABC system | ATP [cytosol] + H2O [cytosol] + D-Glucose [extracellular space] -> ADP [cytosol] + D-Glucose [cytosol] + H+ [cytosol] + Phosphate [cytosol] | several | 3.6.3.17 | WP_091184893.1 and WP_091187628.1 and WP_091187629.1 | -
D gluconate transport via proton symport | H+ [extracellular space] + D Gluconate [extracellular space] -> H+ [cytosol] + D Gluconate [cytosol] | several | - | - | -
D-glucose transport via PEP:Pyr PTS | Phosphoenolpyruvate [cytosol] + D-Glucose [extracellular space] -> D-Glucose 6-phosphate [cytosol] + Pyruvate [cytosol] | several | - | (WP_091180922.1 and WP_091187735.1) or (WP_012772176.1 and WP_091180922.1 and WP_091189124.1) | -
D-glucuronate transport via proton symport, reversible | D-Glucuronate [extracellular space] + H+ [extracellular space] <-> D-Glucuronate [cytosol] + H+ [cytosol] | several | - | WP_091181948.1 | -
L-glutamine transport via ABC system | ATP [cytosol] + H2O [cytosol] + L-Glutamine [extracellular space] -> ADP [cytosol] + L-Glutamine [cytosol] + H+ [cytosol] + Phosphate [cytosol] | several | 3.6.3.21 | (WP_091182031.1 and WP_091182033.1 and WP_091182035.1) or (WP_091182129.1 and WP_091182132.1 and WP_091182133.1 and WP_091182136.1) | -
L-glutamate transport via ABC system | ATP [cytosol] + H2O [cytosol] + L-Glutamate [extracellular space] -> ADP [cytosol] + L-Glutamate [cytosol] + H+ [cytosol] + Phosphate [cytosol] | several | 3.6.3.21 | WP_091190230.1 and WP_091190233.1 | -
Glucan transport via ATP transporter | ATP [cytosol] + H2O [cytosol] + Beta-1,3/1,4-glucan (Barley, n=6, Glc beta1->3,4 Glc) [extracellular space] -> ADP [cytosol] + H+ [cytosol] + Phosphate [cytosol] + Beta-1,3/1,4-glucan (Barley, n=6, Glc beta1->3,4 Glc) [cytosol] | several | - | - | -
Glucan transport via ATP transporter | ATP [cytosol] + H2O [cytosol] + Beta-1,3/1,4-glucan (Barley, n=4, Glc beta1->3,4 Glc) [extracellular space] -> ADP [cytosol] + H+ [cytosol] + Phosphate [cytosol] + Beta-1,3/1,4-glucan (Barley, n=4, Glc beta1->3,4 Glc) [cytosol] | several | - | - | -
Na+/glutamate symport | L-Glutamate [extracellular space] + Sodium [extracellular space] -> L-Glutamate [cytosol] + Sodium [cytosol] | several | - | WP_091190104.1 | -
Glycine betaine transport via ABC system | ATP [cytosol] + H2O [cytosol] + Glycine betaine [extracellular space] -> ADP [cytosol] + Glycine betaine [cytosol] + H+ [cytosol] + Phosphate [cytosol] | several | - | (WP_091185793.1 and WP_091185794.1 and WP_091189650.1) or (WP_091184495.1 and WP_091184498.1 and WP_091186227.1 and WP_091186229.1) | -
Glycine betaine transport via proton symport, reversible | Glycine betaine [extracellular space] + H+ [extracellular space] <-> Glycine betaine [cytosol] + H+ [cytosol] | several | - | - | -
Sn-Glycerol 3-phosphate transport via ABC system | ATP [cytosol] + H2O [cytosol] + Glycerol 3-phosphate [extracellular space] -> ADP [cytosol] + Glycerol 3-phosphate [cytosol] + H+ [cytosol] + Phosphate [cytosol] | several | 3.6.3.20 | (WP_091184685.1 and WP_091184899.1 and WP_091187479.1) or (WP_091180415.1 and WP_091184682.1 and WP_091184686.1 and WP_091188261.1) or (WP_091187988.1 and WP_091187990.1 and WP_091187992.1 and WP_091190928.1) | -
Hexadecanoate transport via proton symport | H+ [periplasm] + Hexadecanoate (n-C16:0) [periplasm] -> H+ [cytosol] + Hexadecanoate (n-C16:0) [cytosol] | several | - | WP_091189226.1 | -
Hydroquinone transport inout via proton symport | H+ [extracellular space] + Hydroquinone [extracellular space] <-> H+ [cytosol] + Hydroquinone [cytosol] | several | - | - | -
Indoleacetaldehyde transport  extracellular | Indole 3 acetaldehyde [cytosol] <-> Indole 3 acetaldehyde [extracellular space] | several | - | - | -
Isethionate transport via ABC system | ATP [cytosol] + H2O [cytosol] + Isethionate [extracellular space] -> ADP [cytosol] + H+ [cytosol] + Phosphate [cytosol] + Isethionate [cytosol] | several | - | WP_091188187.1 and WP_091188190.1 and WP_091188192.1 | -
Potassium ABC transporter | ATP [cytosol] + H2O [cytosol] + Potassium [extracellular space] -> ADP [cytosol] + H+ [cytosol] + Potassium [cytosol] + Phosphate [cytosol] | several | 3.6.3.12 | WP_091189680.1 and WP_091189681.1 and WP_091190121.1 | -
Potassium transport via uniport (facilitated diffusion) | Potassium [extracellular space] -> Potassium [cytosol] | several | - | WP_091182881.1 | -
Lactose transport via ABC system (import) | ATP [cytosol] + H2O [cytosol] + Lactose [extracellular space] -> ADP [cytosol] + H+ [cytosol] + Lactose [cytosol] + Phosphate [cytosol] | several | - | (WP_091180143.1 and WP_091187890.1 and WP_091188261.1) or (WP_091181415.1 and WP_091181416.1 and WP_091181417.1) | -
Laminoribiose transport via ABC-transporter | ATP [cytosol] + H2O [cytosol] + Laminaribiose [extracellular space] -> ADP [cytosol] + H+ [cytosol] + Phosphate [cytosol] + Laminaribiose [cytosol] | several | - | WP_091184893.1 and WP_091187628.1 and WP_091187629.1 | -
L lysine transport out via proton antiport reversible | L-Lysine [cytosol] + H+ [extracellular space] -> H+ [cytosol] + L-Lysine [extracellular space] | several | - | WP_091183130.1 | -
Maltose transport via ABC system | ATP [cytosol] + H2O [cytosol] + Maltose [extracellular space] -> ADP [cytosol] + H+ [cytosol] + Maltose [cytosol] + Phosphate [cytosol] | several | 3.6.3.19 | (WP_091184893.1 and WP_091187628.1 and WP_091187629.1) or (WP_091186526.1 and WP_091186528.1 and WP_091187748.1) or (WP_091188174.1 and WP_091188175.1 and WP_091188176.1) or (WP_091187988.1 and WP_091187990.1 and WP_091187992.1 and WP_091190928.1) | -
MALTHPabc | ATP [cytosol] + H2O [cytosol] + Maltoheptaose [extracellular space] -> ADP [cytosol] + H+ [cytosol] + Maltoheptaose [cytosol] + Phosphate [cytosol] | several | - | - | -
Maltotriose transport via ABC system | ATP [cytosol] + H2O [cytosol] + Maltotriose [extracellular space] -> ADP [cytosol] + H+ [cytosol] + Maltotriose [cytosol] + Phosphate [cytosol] | several | 3.6.3 | WP_091184893.1 and WP_091187628.1 and WP_091187629.1 | -
Mannotetraose transport via ABC transporter | ATP [cytosol] + H2O [cytosol] + Mannotetraose [extracellular space] -> ADP [cytosol] + H+ [cytosol] + Phosphate [cytosol] + Mannotetraose [cytosol] | several | - | - | -
Melibiose transport via ABC system (import) | ATP [cytosol] + H2O [cytosol] + Melibiose [extracellular space] -> ADP [cytosol] + H+ [cytosol] + Melibiose [cytosol] + Phosphate [cytosol] | several | - | WP_091184893.1 and WP_091187628.1 and WP_091187629.1 | -
L-methionine transport via ABC system | ATP [cytosol] + H2O [cytosol] + L-Methionine [extracellular space] -> ADP [cytosol] + H+ [cytosol] + L-Methionine [cytosol] + Phosphate [cytosol] | several | - | (WP_091188967.1 and WP_091189290.1 and WP_091190873.1) or (WP_091184341.1 and WP_091184343.1 and WP_091184345.1 and WP_091184348.1) | -
L methionine S oxide transport via ABC system | ATP [cytosol] + H2O [cytosol] + L Methionine S oxide [extracellular space] -> ADP [cytosol] + H+ [cytosol] + Phosphate [cytosol] + L Methionine S oxide [cytosol] | several | - | WP_091184341.1 and WP_091184343.1 and WP_091184345.1 and WP_091184348.1 | -
L methionine R oxide transport via ABC system | ATP [cytosol] + H2O [cytosol] + L methionine R oxide [extracellular space] -> ADP [cytosol] + H+ [cytosol] + Phosphate [cytosol] + L methionine R oxide [cytosol] | several | - | WP_091184341.1 and WP_091184343.1 and WP_091184345.1 and WP_091184348.1 | -
Magnesium transport in/out via permease (no H+) | Magnesium [extracellular space] -> Magnesium [cytosol] | several | - | WP_091183499.1 or WP_091185363.1 or WP_091190407.1 | -
Manganese transport via ABC system | ATP [cytosol] + H2O [cytosol] + Mn2+ [extracellular space] -> ADP [cytosol] + H+ [cytosol] + Mn2+ [cytosol] + Phosphate [cytosol] | several | 3.6.3.35 | (WP_091188895.1 and WP_091188896.1) or (WP_091185215.1 and WP_091185216.1 and WP_091186275.1 and WP_091186277.1) | -
Mannitol transport via PEP:Pyr PTS | Phosphoenolpyruvate [cytosol] + D-Mannitol [extracellular space] -> D-Mannitol 1-phosphate [cytosol] + Pyruvate [cytosol] | several | - | (WP_012772176.1 and WP_091187732.1 and WP_091189120.1) or (WP_012772176.1 and WP_091189120.1 and WP_091189124.1) | -
Manganese transport in via proton symport | H+ [extracellular space] + Mn2+ [extracellular space] -> H+ [cytosol] + Mn2+ [cytosol] | several | - | WP_091179895.1 | -
Methanesulfonate transport via ABC system | ATP [cytosol] + H2O [cytosol] + Methanesulfonate [extracellular space] -> ADP [cytosol] + H+ [cytosol] + Methanesulfonate [cytosol] + Phosphate [cytosol] | several | - | WP_091188187.1 and WP_091188190.1 and WP_091188192.1 | -
Sodium proton antiporter (H:NA is 2) | Sodium [cytosol] + 2 H+ [extracellular space] -> 2 H+ [cytosol] + Sodium [extracellular space] | several | - | WP_091183563.1 | -
Ammonia ireversible transport (periplasm) | H+ [periplasm] + Ammonium [periplasm] -> H+ [cytosol] + Ammonium [cytosol] | several | - | WP_091188769.1 | -
Nitrate transport in via proton symport | H+ [extracellular space] + Nitrate [extracellular space] -> H+ [cytosol] + Nitrate [cytosol] | several | - | WP_091188800.1 | -
O-antigen unit (O5) translocase | H+ [periplasm] + Undecaprenyl diphosphate galactose-rhamnose-mannose-abequose-acetyl [cytosol] -> H+ [cytosol] + Undecaprenyl diphosphate galactose-rhamnose-mannose-abequose-acetyl [periplasm] | several | - | - | -
O-antigen unit (O5) translocase | Undecaprenyl diphosphate galactose-rhamnose-mannose-abequose-acetyl [periplasm] -> Undecaprenyl diphosphate galactose-rhamnose-mannose-abequose-acetyl [extracellular space] | several | - | - | -
Octadecanoate transport via proton symport | H+ [periplasm] + Octadecanoate (n-C18:0) [periplasm] -> H+ [cytosol] + Octadecanoate (n-C18:0) [cytosol] | several | - | - | -
Pdima translocase | Phthiocerol dimycocerosate A (Mtb) [cytosol] -> Phthiocerol dimycocerosate A (Mtb) [extracellular space] | several | - | - | -
L phenylalanine reversible transport via proton symport | H+ [extracellular space] + L-Phenylalanine [extracellular space] <-> H+ [cytosol] + L-Phenylalanine [cytosol] | several | - | WP_091186439.1 | -
Phosphate transport via ABC system | ATP [cytosol] + H2O [cytosol] + Phosphate [extracellular space] -> ADP [cytosol] + H+ [cytosol] + 2 Phosphate [cytosol] | several | 3.6.3.27 | WP_091187898.1 or (WP_091187438.1 and WP_091187440.1 and WP_091187441.1 and WP_091187443.1 and WP_091187898.1) | -
Phosphate transport in/out via three Na+ symporter | 3 Sodium [extracellular space] + Phosphate [extracellular space] -> 3 Sodium [cytosol] + Phosphate [cytosol] | several | - | WP_091188840.1 | -
L-proline transport via ABC system | ATP [cytosol] + H2O [cytosol] + L-Proline [extracellular space] -> ADP [cytosol] + H+ [cytosol] + Phosphate [cytosol] + L-Proline [cytosol] | several | - | WP_091185793.1 and WP_091185794.1 and WP_091189650.1 | -
O Phospho L serine transport in via proton symport | H+ [extracellular space] + O-Phospho-L-serine [extracellular space] <-> H+ [cytosol] + O-Phospho-L-serine [cytosol] | several | - | - | -
L-rhamnose transport (ATP-dependent) | ATP [cytosol] + H2O [cytosol] + L-Rhamnose [extracellular space] -> ADP [cytosol] + H+ [cytosol] + Phosphate [cytosol] + L-Rhamnose [cytosol] | several | - | WP_091180086.1 and WP_091180088.1 and WP_091180090.1 and WP_091180092.1 and WP_091183378.1 | -
Sulfate transport in via proton symport | H+ [extracellular space] + Sulfate [extracellular space] -> H+ [cytosol] + Sulfate [cytosol] | several | - | WP_091184592.1 or WP_091188417.1 | -
Spermidine transport via ABC system | ATP [cytosol] + H2O [cytosol] + Spermidine [extracellular space] -> ADP [cytosol] + H+ [cytosol] + Phosphate [cytosol] + Spermidine [cytosol] | several | 3.6.3.31 | WP_091188460.1 and WP_091188461.1 and WP_091188462.1 and WP_091188463.1 | -
Sulfur diffusion | Sulfur [extracellular space] <-> Sulfur [cytosol] | several | - | none (spontaneous) | -
Sulfoacetate transport via ABC system | ATP [cytosol] + H2O [cytosol] + Sulfoacetate [extracellular space] -> ADP [cytosol] + H+ [cytosol] + Phosphate [cytosol] + Sulfoacetate [cytosol] | several | - | WP_091188187.1 and WP_091188190.1 and WP_091188192.1 | -
Taurine transport via ABC system | ATP [cytosol] + H2O [cytosol] + Taurine [extracellular space] -> ADP [cytosol] + H+ [cytosol] + Phosphate [cytosol] + Taurine [cytosol] | several | 3.6.3.36 | WP_091188187.1 and WP_091188190.1 and WP_091188192.1 | -
L tyrosine reversible transport via proton symport | H+ [extracellular space] + L-Tyrosine [extracellular space] <-> H+ [cytosol] + L-Tyrosine [cytosol] | several | - | WP_091186439.1 | -
Uracil transport in via proton symport | H+ [extracellular space] + Uracil [extracellular space] -> H+ [cytosol] + Uracil [cytosol] | several | - | WP_091191045.1 | -
Urate permease | H+ [extracellular space] + Urate [extracellular space] <-> H+ [cytosol] + Urate [cytosol] | several | - | WP_091190239.1 | -
Xanthine transport in via proton symport | H+ [extracellular space] + Xanthine [extracellular space] -> H+ [cytosol] + Xanthine [cytosol] | several | - | WP_091190239.1 | -
Xylotriose ABC transport | ATP [cytosol] + H2O [cytosol] + Xylotriose [extracellular space] -> ADP [cytosol] + H+ [cytosol] + Phosphate [cytosol] + Xylotriose [cytosol] | several | - | - | -
D-xylose transport via ABC system | ATP [cytosol] + H2O [cytosol] + D-Xylose [extracellular space] -> ADP [cytosol] + H+ [cytosol] + Phosphate [cytosol] + D-Xylose [cytosol] | several | - | (WP_091188250.1 and WP_091188701.1 and WP_091190581.1) or (WP_091188251.1 and WP_091188252.1 and WP_091191035.1) or (WP_091180086.1 and WP_091180088.1 and WP_091180090.1 and WP_091180092.1 and WP_091183378.1) | -
Oligo-xylan ABC transport | ATP [cytosol] + H2O [cytosol] + Xylan (4 backbone units, 1 glcur side chain) [extracellular space] -> ADP [cytosol] + H+ [cytosol] + Phosphate [cytosol] + Xylan (4 backbone units, 1 glcur side chain) [cytosol] | several | - | WP_091180086.1 and WP_091180088.1 and WP_091180090.1 and WP_091180092.1 and WP_091183378.1 | -
Xylobiose ABC transport | ATP [cytosol] + H2O [cytosol] + Xylobiose [extracellular space] -> ADP [cytosol] + H+ [cytosol] + Phosphate [cytosol] + Xylobiose [cytosol] | several | - | - | -
D-xylose transport in via proton symport | H+ [extracellular space] + D-Xylose [extracellular space] -> H+ [cytosol] + D-Xylose [cytosol] | several | - | WP_091187877.1 | -
Cobalt transport via ABC system | ATP [cytosol] + H2O [cytosol] + Co2+ [extracellular space] -> ADP [cytosol] + Co2+ [cytosol] + H+ [cytosol] + Phosphate [cytosol] | several | - | WP_091181777.1 and WP_091181779.1 and WP_091189262.1 | -
Cobalt (Co+2) transport via diffusion (extracellular to cytoplasm) | Co2+ [cytosol] <-> Co2+ [extracellular space] | several | - | WP_091185363.1 | -
D-ribose transport via ABC system | ATP [cytosol] + H2O [cytosol] + D-Ribose [extracellular space] -> ADP [cytosol] + H+ [cytosol] + Phosphate [cytosol] + D-Ribose [cytosol] | several | 3.6.3.17 | (WP_091181387.1 and WP_091181389.1 and WP_091181390.1 and WP_091183463.1) or (WP_091186208.1 and WP_091186814.1 and WP_091188252.1 and WP_091190085.1) | -
D ribose transport out via ABC system | ATP [cytosol] + H2O [cytosol] + D-Ribose [cytosol] -> ADP [cytosol] + H+ [cytosol] + Phosphate [cytosol] + D-Ribose [extracellular space] | several | - | WP_091186208.1 and WP_091186814.1 and WP_091188252.1 and WP_091190085.1 | -
Zinc transport out via antiport | Zinc [cytosol] + H+ [extracellular space] + Potassium [extracellular space] -> H+ [cytosol] + Potassium [cytosol] + Zinc [extracellular space] | several | - | WP_091188478.1 | -
Zinc transport via ABC system | ATP [cytosol] + H2O [cytosol] + Zinc [extracellular space] -> ADP [cytosol] + H+ [cytosol] + Phosphate [cytosol] + Zinc [cytosol] | several | 3.6.3.5 | (WP_091188895.1 and WP_091188896.1) or (WP_091182580.1 and WP_091182582.1 and WP_091182583.1) | -